EMBL GEMs Porphyrobacter tepidarius DSM 10594: Alanine and Aspartate Metabolism
Organism: Porphyrobacter tepidarius DSM 10594
8 reactions and 8 genes.
The model file names no subsystems; reactions are grouped by the subsystem or pathway that their identifiers have in BiGG, VMH, KEGG or MetaCyc, so a group may be only a fragment of its pathway.

- L-Alanine <-> D-Alanine in the cytosol. Alanine racemase (EC 5.1.1.1), encoded by WP_086618347.1.
- 2-Oxoglutarate + L-Alanine <-> L-Glutamate + Pyruvate in the cytosol. L-alanine transaminase (EC 2.6.1.2), encoded by WP_086618263.1.
- 2-Oxoglutarate + L-Aspartate <-> L-Glutamate + Oxaloacetate in the cytosol. Aspartate transaminase (EC 2.6.1.1), encoded by WP_086617677.1.
- L-Asparagine + H2O -> L-Aspartate + Ammonium in the periplasm. L-asparaginase (EC 3.5.1.38), encoded by WP_086619576.1.
- L-Asparagine + H2O -> L-Aspartate + Ammonium in the cytosol. L-asparaginase (EC 3.5.1.38), encoded by WP_086617958.1 or WP_086619576.1.
- L-Aspartate + ATP + L-Glutamine + H2O -> AMP + L-Asparagine + L-Glutamate + H+ + Diphosphate in the cytosol. Asparagine synthase (glutamine-hydrolysing) (EC 6.3.5.4), encoded by WP_086617203.1 or WP_086617559.1.
- L-Aspartate + ATP + Ammonium -> AMP + L-Asparagine + H+ + Diphosphate in the cytosol. Asparagine synthetase (EC 6.3.1.1), encoded by WP_086619576.1.
- L-Aspartate + H2O + O2 -> Hydrogen peroxide + Ammonium + Oxaloacetate in the cytosol. L-aspartate oxidase (EC 1.4.3.2), encoded by WP_086619179.1.